Amiloride-sensitive amine oxidase [copper-containing] (Retina-specific copper amine oxidase, Aoc2, UniProt Q812C9)

Organism: Mus musculus
EC: 1.4.3.21
Copies in the complex: 2

Reactions catalysed:
Histamine + Water + Oxygen => Imidazole-4-acetaldehyde + Ammonia + Hydrogen peroxide
Tyramine + Water + Oxygen => Homovanillin + Hydrogen peroxide + Ammonia

Function:
Has a monoamine oxidase activity with substrate specificity for 2-phenylethylamine and tryptamine. May play a role in adipogenesis. May be a critical modulator of signal transmission in retina (By similarity).